Glyoxylate cycle in Halomonas icarae

Class: Carbohydrate metabolism. Proteins placed by automatic annotation (unreviewed entries).

Sub-pathway: (S)-malate from isocitrate
Step 2 of 2: malate synthase (EC 2.3.3.9). Genes: glcB (GRB80_05815, A0A7X4VY36)
  glyoxylate + acetyl-CoA + H2O = (S)-malate + CoA + H(+) [RHEA:18181]
